Carbohydrate-active enzymes of one genome, by CAZy family (locus or protein name [GenBank protein]).
Glycoside Hydrolases (GH) in 73 proteins; GlycosylTransferases (GT) in 43 proteins; Polysaccharide Lyases (PL) in 1 proteins; Carbohydrate Esterases (CE) in 5 proteins; Carbohydrate-Binding Modules (CBM) in 11 proteins

GH1 (9): VNI85_08430 [WRS03282.1]; VNI85_05905 (BglA) [WRS02825.1]; VNI85_06350 [WRS02903.1]; VNI85_09865 (AscB) [WRS03544.1]; VNI85_07215 [WRS03065.1]; VNI85_14690 [WRS04394.1]; VNI85_13710 [WRS04217.1]; VNI85_07300 [WRS03082.1]; VNI85_20200 [WRS00481.1]
GH2 (1): VNI85_15630 [WRR99636.1]
GH3 (2): VNI85_09905 (BglX) [WRS03552.1]; VNI85_18905 (NagZ) [WRS00243.1]
GH4 (6): VNI85_01815 [WRS02063.1]; VNI85_15200 [WRS04488.1]; VNI85_26945 [WRS01698.1]; VNI85_02165 [WRS02127.1]; VNI85_00670 [WRR99498.1]; VNI85_17795 [WRS00036.1]
GH5+CBM35 (1): VNI85_07210 [WRS03064.1]
GH8 (2): VNI85_02820 [WRS02249.1]; VNI85_02860 (BcsZ) [WRS02257.1]
GH13 (4): VNI85_10915 (AmyA) [WRS03728.1]; VNI85_26195 (TreC) [WRS01560.1]; VNI85_14375 [WRS04339.1]; VNI85_02585 [WRS02206.1]
GH18 (1): VNI85_17965 [WRS00070.1]
GH23 (7): VNI85_27245 [WRS01753.1]; VNI85_08170 (MltF) [WRS03232.1]; VNI85_05445 (MltC) [WRS04566.1]; VNI85_25240 (SltY) [WRS01389.1]; VNI85_11550 (EmtA) [WRS03838.1]; VNI85_05635 [WRS02774.1]; VNI85_22185 [WRS04745.1]
GH23+CBM50+CBM50 (1): VNI85_24005 (MltD) [WRS01161.1]
GH24 (4): VNI85_05570 [WRS02761.1]; VNI85_22270 [WRS00847.1]; VNI85_16310 [WRR99757.1]; VNI85_18575 [WRS00181.1]
GH31 (2): VNI85_02155 (YicI) [WRS02125.1]; VNI85_20175 [WRS00477.1]
GH32 (2): VNI85_06290 [WRS04578.1]; VNI85_21920 [WRS00785.1]
GH36 (1): VNI85_28480 [WRS01967.1]
GH37 (2): VNI85_11570 [WRS03842.1]; VNI85_02920 [WRS02269.1]
GH42 (2): VNI85_22775 [WRS00931.1]; VNI85_26390 [WRS01598.1]
GH43 (1): VNI85_24580 [WRS01262.1]
GH43+CBM91 (1): VNI85_25920 [WRS01509.1]
GH53 (1): VNI85_22780 [WRS00932.1]
GH77 (1): VNI85_03355 (MalQ) [WRS02351.1]
GH78 (1): VNI85_14100 [WRS04291.1]
GH91 (1): VNI85_28460 [WRS01963.1]
GH102 (1): VNI85_06720 (MltA) [WRS02972.1]
GH103 (1): VNI85_07400 (MltB) [WRS03101.1]
GH104 (1): VNI85_04950 [WRS02650.1]
GH105 (1): VNI85_11080 [WRS03752.1]
GH186 (2): VNI85_13800 [WRS04234.1]; VNI85_19110 (MdoG) [WRS00280.1]
GHnc (5): VNI85_02590 [WRS02207.1]; VNI85_01450 [WRR99585.1]; VNI85_01120 [WRR99550.1]; VNI85_17470 [WRR99973.1]; VNI85_18950 (YceG) [WRS00251.1]
GT2 (10): VNI85_03045 (ArnC) [WRS02292.1]; VNI85_10195 [WRS03604.1]; VNI85_02380 [WRS02168.1]; VNI85_02390 [WRS02170.1]; VNI85_02800 (BcsA) [WRS02245.1]; VNI85_02850 (BcsA) [WRS02255.1]; VNI85_26895 (PgaC) [WRS01689.1]; VNI85_02455 [WRS02183.1]; VNI85_10210 [WRS03607.1]; VNI85_19105 (MdoH) [WRS00279.1]
GT4 (5): VNI85_10205 [WRS03606.1]; VNI85_02395 [WRS02171.1]; VNI85_10295 (WbdC) [WRS03624.1]; VNI85_02400 [WRS02172.1]; VNI85_10290 [WRS03623.1]
GT4+GT4 (1): VNI85_10285 [WRS03622.1]
GT5 (1): VNI85_03300 (GlgA) [WRS02340.1]
GT9 (5): VNI85_02405 (RfaQ) [WRS02173.1]; VNI85_02430 (RfaC) [WRS02178.1]; VNI85_18245 [WRS04703.1]; VNI85_02435 (RfaF) [WRS02179.1]; VNI85_02415 [WRS02175.1]
GT19 (1): VNI85_24160 (LpxB) [WRS01184.1]
GT20 (1): VNI85_11065 (OtsA) [WRS03749.1]
GT26 (1): VNI85_28015 (WecG) [WRS01884.1]
GT28 (1): VNI85_24680 (MurG) [WRS01282.1]
GT30 (1): VNI85_02385 (WaaA) [WRS02169.1]
GT35 (2): VNI85_03305 (GlgP) [WRS02341.1]; VNI85_03350 (MalP) [WRS02350.1]
GT51 (4): VNI85_04225 (MtgA) [WRS02518.1]; VNI85_24315 (MrcB) [WRS01214.1]; VNI85_03450 (MrcA) [WRS02370.1]; VNI85_08315 (PbpC) [WRS03260.1]
GT56 (1): VNI85_28025 [WRS01886.1]
GT73 (1): VNI85_02425 [WRS02177.1]
GT83 (1): VNI85_03060 (ArnT) [WRS02295.1]
GT84+GH189+GH94 (2): VNI85_23665 [WRS01099.1]; VNI85_00795 [WRR99518.1]
GT119 (2): VNI85_24685 (FtsW) [WRS01283.1]; VNI85_21120 (MrdB) [WRS00635.1]
GT120 (1): VNI85_28020 (WzyE) [WRS01885.1]
GT121 (1): VNI85_02420 [WRS02176.1]
GT124 (1): VNI85_10200 [WRS03605.1]
PL22 (1): VNI85_06260 [WRS02888.1]
CE4 (1): VNI85_14620 (PuuE) [WRS04382.1]
CE4+GH153 (1): VNI85_26890 (PgaB) [WRS01688.1]
CE8 (1): VNI85_20500 [WRS00540.1]
CE9 (1): VNI85_20960 (NagA) [WRS00613.1]
CE11 (1): VNI85_24650 (LpxC) [WRS01276.1]
CBM34+GH13 (1): VNI85_23225 (MalZ) [WRS01018.1]
CBM41+CBM48+GH13 (1): VNI85_24330 (PulA) [WRS01217.1]
CBM48+GH13 (2): VNI85_03290 (GlgX) [WRS02338.1]; VNI85_03285 (GlgB) [WRS02337.1]
CBM50 (3): VNI85_07035 (NlpD) [WRS03030.1]; VNI85_11170 (MepM) [WRS03769.1]; VNI85_05975 (ActS) [WRS02838.1]

Together, these records describe Klebsiella variicola 2023CK-01508.